A KEGG organism pathway
Organism: Fuscovulum ytuae (Prokaryotes > Bacteria > Alphaproteobacteria > Fuscovulum)
The steps and any description are KEGG's general ones. This genome's genes are matched to them by orthology.
Only part of this genome's gene assignments is listed here.

Interactions and regulation (reference wiring, genes placed by orthology)
- Key: -> activation, -| inhibition, => induced expression, =| repressed expression, --- binding, -+- dissociation, ..> indirect effect, -/- lost interaction, ... state change.
- Orthophosphate is linked to the complex of pstB + pstA + pstC (relation type not given)
- Orthophosphoric monoester is linked to the complex of phnC/QF092_10920 [phnC] + phnE (relation type not given)
- Capsular polysaccharide is linked to QF092_04380 [kpsT]/QF092_16675 [kpsT] (relation type not given)
- Spermidine/Putrescine is linked to the complex of QF092_01005 [potA] group (QF092_01005 [potA], QF092_01975 [potA], QF092_04320 [potA], QF092_08195 [potA], QF092_14810 [potA], QF092_17175 [potA], QF092_18605 [potA]) + QF092_17165 [potB] (relation type not given)
- Thiamine is linked to QF092_12290 [thiQ] (relation type not given)
- Fe3+ is linked to the complex of QF092_01755 [afuC] + QF092_02765 [afuA]/QF092_09185 [afuA] (relation type not given)
- Molybdate is linked to the complex of modC + modB + modA (relation type not given)
- L-Amino acid is linked to the complex of QF092_15805 [aapP] + QF092_15790 [aapJ] (relation type not given)
- Putrescine is linked to QF092_19795 [potG] (relation type not given)
- Lipopolysaccharide is linked to the complex of lptB + lptG + lptF (relation type not given)
- Heme is linked to the complex of ccmA + ccmB (relation type not given)
- Maltose/Maltodextrin is linked to ugpC (relation type not given)
- Betaine/Choline/L-Proline is linked to the complex of choV group (choV, QF092_07245 [proV], QF092_17200 [proV], QF092_18975 [proV]) + QF092_17195 [proW] (relation type not given)
- Galactose oligosaccharide/Cyclomaltodextrin/Maltodextrin is linked to ugpC (relation type not given)
- L-Valine/L-Leucine/L-Isoleucine is linked to the complex of QF092_02640 [livF] + QF092_02645 [livG] (relation type not given)
- Melibiose/Raffinose/Isomaltotriose is linked to the complex of ugpC + QF092_12650 [msmG] (relation type not given)
- Mannitol/D-Sorbitol is linked to the complex of ugpC + QF092_06890 [smoG] (relation type not given)
- Urea is linked to the complex of urtE + urtD + urtC + urtB + urtA (relation type not given)
- Sucrose/Maltose/alpha,alpha-Trehalose is linked to ugpC (relation type not given)
- Dipeptide/Heme/5-Aminolevulinate is linked to QF092_08715 [dppC] (relation type not given)
- Cellobiose is linked to ugpC (relation type not given)
- alpha-1,5-L-Arabinobiose/alpha-1,5-L-Arabinotriose/alpha-1,5-L-Arabinotetraose is linked to ugpC (relation type not given)
- Chitobiose is linked to ugpC (relation type not given)
- Phospholipid is linked to mlaD (relation type not given)
- D-Glucose/D-Mannose is linked to ugpC (relation type not given)
- Adenosine/Inosine/Uridine is linked to QF092_05260 [bmpA] (relation type not given)
- Zinc cation is linked to the complex of QF092_10275 [znuC] + QF092_10285 [znuA] (relation type not given)
- Zinc cation/Manganese/Fe2+ is linked to the complex of QF092_07780 [troB] + QF092_07790 [troD] + QF092_07785 [troC] (relation type not given)
- D-Xylose is linked to the complex of QF092_11910 [xylG]/QF092_13360 [xylG] + xylF (relation type not given)
- AI-2/D-Ribose/D-Xylose is linked to the complex of QF092_17515 [rbsA] + QF092_17490 [rbsB]/QF092_17505 [rbsB] (relation type not given)
- D-Rhamnose is linked to rhaS (relation type not given)
- sn-Glycerol 3-phosphate is linked to ugpC (relation type not given)
- Glycerol is linked to QF092_16875 [glpT] (relation type not given)

Genes
- QF092_02645: ABC transporter ATP-binding protein [K01995]
- QF092_02640: ABC transporter ATP-binding protein [K01996]
- QF092_07245: betaine\/proline\/choline family ABC transporter ATP-binding protein [K02000; EC 7.6.2.9]
- choV (QF092_07405): choline ABC transporter ATP-binding protein [K02000; EC 7.6.2.9]
- QF092_17200: betaine\/proline\/choline family ABC transporter ATP-binding protein [K02000; EC 7.6.2.9]
- QF092_18975: glycine betaine\/L-proline ABC transporter ATP-binding protein [K02000; EC 7.6.2.9]
- QF092_17195: ABC transporter permease subunit [K02001]
- QF092_01755: ABC transporter ATP-binding protein [K02010; EC 7.2.2.7]
- QF092_02765: Fe(3+) ABC transporter substrate-binding protein [K02012]
- QF092_09185: ABC transporter substrate-binding protein [K02012]
- modC (QF092_17870): molybdenum ABC transporter ATP-binding protein [K02017; EC 7.3.2.5]
- modB (QF092_17865): molybdate transport system permease protein [K02018]
- modA (QF092_18360): molybdate transport system substrate-binding protein [K02020]
- pstB (QF092_02745): phosphate ABC transporter ATP-binding protein PstB [K02036; EC 7.3.2.1]
- pstB (QF092_10175): phosphate ABC transporter ATP-binding protein PstB [K02036; EC 7.3.2.1]
- pstC (QF092_02735): phosphate transport system permease protein [K02037]
- pstC (QF092_10185): phosphate transport system permease protein [K02037]
- pstA (QF092_02740): phosphate transport system permease protein [K02038]
- pstA (QF092_10180): phosphate transport system permease protein [K02038]
- QF092_10920: ATP-binding cassette domain-containing protein [K02041; EC 7.3.2.2]
- phnC (QF092_10945): phosphonate ABC transporter ATP-binding protein [K02041; EC 7.3.2.2]
- phnE (QF092_10925): phosphonate transport system permease protein [K02042]
- phnE (QF092_10955): phosphonate transport system permease protein [K02042]
- phnE (QF092_10960): phosphonate transport system permease protein [K02042]
- QF092_12290: ATP-binding cassette domain-containing protein [K02062; EC 7.6.2.15]
- mlaD (QF092_02970): phospholipid/cholesterol/gamma-HCH transport system substrate-binding protein [K02067]
- ccmA (QF092_04720): heme ABC exporter ATP-binding protein CcmA [K02193; EC 7.6.2.5]
- ccmB (QF092_04715): heme exporter protein B [K02194]
- ccmD (QF092_04705): heme exporter protein D [K02196]
- ugpC (QF092_14935): sn-glycerol-3-phosphate ABC transporter ATP-binding protein UgpC [K05816; EC 7.6.2.10]
- lptB (QF092_12465): LPS export ABC transporter ATP-binding protein [K06861; EC 7.5.2.5]
- lptF (QF092_02835): lipopolysaccharide export system permease protein [K07091]
- QF092_05260: BMP family protein [K07335]
- QF092_04380: ATP-binding cassette domain-containing protein [K09689; EC 7.6.2.12]
- QF092_16675: ABC transporter ATP-binding protein [K09689; EC 7.6.2.12]
- QF092_14540: cell division protein FtsX [K09811]
- QF092_14545: ATP-binding cassette domain-containing protein [K09812]
- QF092_10285: zinc ABC transporter substrate-binding protein [K09815]
- QF092_10275: metal ABC transporter ATP-binding protein [K09817; EC 7.2.2.20]
- QF092_15790: amino acid ABC transporter substrate-binding protein [K09969]
- QF092_15805: amino acid ABC transporter ATP-binding protein [K09972; EC 7.4.2.1]
- ugpC (QF092_06925): sn-glycerol-3-phosphate ABC transporter ATP-binding protein UgpC [K10112; EC 7.5.2.-]
- QF092_12650: carbohydrate ABC transporter permease [K10119]
- QF092_06890: carbohydrate ABC transporter permease [K10229]
- ugpC (QF092_03835): alpha-glucoside transport system ATP-binding protein [K10235]
- QF092_17490: substrate-binding domain-containing protein [K10439]
- QF092_17505: substrate-binding domain-containing protein [K10439]
- QF092_17515: sugar ABC transporter ATP-binding protein [K10441; EC 7.5.2.7]
- xylF (QF092_11920): D-xylose ABC transporter substrate-binding protein [K10543]
- QF092_11910: ATP-binding cassette domain-containing protein [K10545; EC 7.5.2.10]
- QF092_13360: ATP-binding cassette domain-containing protein [K10545; EC 7.5.2.10]
- chvE (QF092_08040): putative multiple sugar transport system substrate-binding protein [K10546]
- gguB (QF092_08050): putative multiple sugar transport system permease protein [K10547]
- gguA (QF092_08045): putative multiple sugar transport system ATP-binding protein [K10548; EC 7.5.2.-]
- rhaS (QF092_18315): rhamnose transport system substrate-binding protein [K10559]
- QF092_17165: ABC transporter permease [K11071]
- QF092_01005: ABC transporter ATP-binding protein [K11072; EC 7.6.2.11]
- QF092_01975: ABC transporter ATP-binding protein [K11072; EC 7.6.2.11]
- QF092_04320: ABC transporter ATP-binding protein [K11072; EC 7.6.2.11]
- QF092_08195: ABC transporter ATP-binding protein [K11072; EC 7.6.2.11]
- QF092_14810: ABC transporter ATP-binding protein [K11072; EC 7.6.2.11]
- QF092_17175: ABC transporter ATP-binding protein [K11072; EC 7.6.2.11]
- QF092_18605: ABC transporter ATP-binding protein [K11072; EC 7.6.2.11]
- QF092_19795: ABC transporter ATP-binding protein [K11076; EC 7.6.2.16]
- QF092_06520: ABC transporter ATP-binding protein [K11085; EC 7.5.2.6]
- QF092_07785: metal ABC transporter permease [K11708]
- QF092_07790: metal ABC transporter permease [K11709]
- QF092_07780: metal ABC transporter ATP-binding protein [K11710; EC 7.2.2.5]
- lptG (QF092_02830): lipopolysaccharide export system permease protein [K11720]
- urtA (QF092_06800): urea transport system substrate-binding protein [K11959]
- urtB (QF092_06795): urea transport system permease protein [K11960]
- urtC (QF092_06790): urea transport system permease protein [K11961]
- urtD (QF092_06785): urea transport system ATP-binding protein [K11962]
- urtE (QF092_06780): urea transport system ATP-binding protein [K11963]
- QF092_08715: ABC transporter permease [K12370]
- QF092_12625: ATP-binding cassette domain-containing protein [K12541]
- QF092_16875: ABC transporter ATP-binding protein [K17325]
- QF092_13455: ABC transporter ATP-binding protein [K18893]

Name of this pathway: ABC transporters - Fuscovulum ytuae
KEGG pathway fyt02010
Class: Environmental Information Processing > Membrane transport

The ATP-binding cassette (ABC) transporters form one of the largest known protein families, and are widespread in bacteria, archaea, and eukaryotes. They couple ATP hydrolysis to active transport of a wide variety of substrates such as ions, sugars, lipids, sterols, peptides, proteins, and drugs. The structure of a prokaryotic ABC transporter usually consists of three components; typically two integral membrane proteins each having six transmembrane segments, two peripheral proteins that bind and hydrolyze ATP, and a periplasmic (or lipoprotein) substrate-binding protein. Many of the genes for the three components form operons as in fact observed in many bacterial and archaeal genomes. On the other hand, in a typical eukaryotic ABC transporter, the membrane spanning protein and the ATP-binding protein are fused, forming a multi-domain protein with the membrane-spanning domain (MSD) and the nucleotide-binding domain (NBD).
